Cobalamine/B12 biosynthesis in Candidatus Kuenenia stuttgartiensis

Genome GCF_900232105.1 (Planctomycetota); 18 of 24 orthologous groups present.

- CysG, Uroporphyrinogen-III C-methyltransferase (COG0007; EC 2.1.1.107): KSMBR1_RS03415 (WP_099324074.1, 508 aa)
- CobF, Precorrin-2 methylase (COG2243; EC 2.1.1.130): KSMBR1_RS17760 (WP_099326525.1, 240 aa)
- CobJ, Precorrin-3B methylase (COG1010; EC 2.1.1.131): KSMBR1_RS18465 (WP_099326634.1, 252 aa)
- CobM, Precorrin-4 methylase (COG2875; EC 2.1.1.133;EC 2.1.1.271): KSMBR1_RS18285 (WP_099326608.1, 243 aa)
- CobK, Precorrin-6x reductase (COG2099; EC 1.3.1.54): KSMBR1_RS17360 (WP_099326456.1, 253 aa)
- CobL, Precorrin-6B methylase 1 (COG2241; EC 2.1.1.132): KSMBR1_RS17740 (WP_099326521.1, 216 aa)
- CobH, Precorrin-8X methylmutase CbiC/CobH (COG2082; EC 5.4.99.61): KSMBR1_RS17730 (WP_099326519.1, 337 aa)
- CobB, Cobyrinic acid a,c-diamide synthase (COG1797; EC 6.3.5.9;EC6.3.5.11): KSMBR1_RS14990 (WP_099326048.1, 467 aa)
- CobN, Cobalamin biosynthesis protein CobN, Mg-chelatase (COG1429; EC 6.6.1.2): KSMBR1_RS17975 (WP_099326562.1, 1347 aa)
- BtuR, ATP:corrinoid adenosyltransferase (COG2109; EC 2.5.1.17): KSMBR1_RS05695 (WP_099324444.1, 175 aa)
- CobQ, Cobyric acid synthase (COG1492; EC 6.3.5.10): KSMBR1_RS01020 (WP_099323657.1, 511 aa)
- CbiB, Cobalamin biosynthesis protein CobD/CbiB (COG1270; EC 6.3.1.10): KSMBR1_RS03015 (WP_099324003.1, 328 aa)
- CobU, Adenosyl cobinamide kinase/adenosyl cobinamide phosphate guanylyltransferase (COG2087; EC 2.7.7.62;EC 2.7.1.156): KSMBR1_RS19860 (WP_099326825.1, 173 aa)
- CobS, Cobalamin synthase CobS (adenosylcobinamide-GDP ribazoletransferase) (COG0368; EC 2.7.8.26): KSMBR1_RS19865 (WP_157820762.1, 251 aa)
- SirB, Sirohydrochlorin ferrochelatase (COG2138; EC 4.99.1.3): KSMBR1_RS17730 (WP_099326519.1, 337 aa)
- CbiG, Cobalt-precorrin 5A hydrolase (COG2073; EC 3.7.1.12): KSMBR1_RS18460 (WP_099326633.1, 269 aa)
- CbiD, Cobalt-precorrin-5B methyltransferase (COG1903; EC 2.1.1.195): KSMBR1_RS17735 (WP_099326520.1, 357 aa)
- CobT, NaMN:DMB phosphoribosyltransferase (COG2038; EC 2.4.2.21): KSMBR1_RS13870 (WP_230408002.1, 359 aa)
Not found in this genome: CobL (COG2242), CobT2 (COG4547), PduO (COG2096), CobY (COG2266), CbiK (COG4822), CbiZ (COG1865)
